One subsystem of EMBL GEMs Lutibacter flavus DSM 27993, a genome-scale metabolic model of Lutibacter flavus DSM 27993: 4 reactions and 3 genes.
The model file names no subsystems; reactions are grouped by the subsystem or pathway that their identifiers have in BiGG, VMH, KEGG or MetaCyc, so a group may be only a fragment of its pathway.

1. Deoxycytidine kinase, EC 2.7.1.145, 2.7.1.213, 2.7.1.74
   ATP + Deoxycytidine -> ADP + DCMP + H+  (cytosol)
   Genes: WP_089379125.1

2. Deoxyinosine kinase
   ATP + Deoxyinosine -> ADP + DIMP  (cytosol)
   Genes: WP_089379497.1

3. Phosphoribosylaminoimidazole synthetase, EC 6.3.3.1
   ATP + 2-(Formamido)-N1-(5-phospho-D-ribosyl)acetamidine -> ADP + 5-amino-1-(5-phospho-D-ribosyl)imidazole + H+ + Phosphate  (cytosol)
   Genes: WP_089379676.1

4. Uricase, EC 1.7.3.3
   2 H2O + O2 + Urate -> Allantoin + CO2 + Hydrogen peroxide  (cytosol)

Genes: WP_089379125.1, WP_089379497.1, WP_089379676.1

Subsystem: Nucleotides and nucleic acids